Organism: Mus musculus (translated from human by orthology)

Regulation collected from pathway and interaction resources:
1. Ar (Androgen receptor) regulates transcription of [this gene product] [HTRIdb; PMID 20610535]

Target: Slco5a1
Identifier: E9PVD9